# Taurine and hypotaurine metabolism - Metarhizium robertsii
KEGG pathway maj00430
Organism: Metarhizium robertsii (Eukaryotes > Fungi > Ascomycetes > Sordariomycetes)
Derived from the reference map by orthology, which does not show that the pathway is active here.
Class: Metabolism > Metabolism of other amino acids

Reactions:
  Acetyl phosphate <=> Acetate. ATP + Acetate <=> ADP + Acetyl phosphate (R00315, EC 2.7.2.1). Catalysed by acetate kinase: MAA_00178.
  L-Cysteine => 3-Sulfino-L-alanine. L-Cysteine + Oxygen <=> 3-Sulfino-L-alanine (R00893, EC 1.13.11.20). Catalysed by cysteine dioxygenase: MAA_05067.
  L-Cysteate => Taurine. L-Cysteate <=> Taurine + CO2 (R01682, EC 4.1.1.15). Catalysed by glutamate decarboxylase: MAA_01722, MAA_03819, MAA_04623, MAA_09688, MAA_10046.
  L-Glutamate => 2-Oxoglutarate. L-Glutamate + NAD+ + H2O <=> 2-Oxoglutarate + Ammonia + NADH + H+ (R00243, EC 1.4.1.2). Catalysed by glutamate dehydrogenase: MAA_02480.
  Taurine => 5-L-Glutamyl-taurine. (5-L-Glutamyl)-peptide + Taurine <=> Peptide + 5-L-Glutamyl-taurine (R01687, EC 2.3.2.2). Catalysed by gamma-glutamyltranspeptidase / glutathione hydrolase: MAA_02635, MAA_05533, MAA_08069, MAA_09508, MAA_10223.
  3-Sulfino-L-alanine => Hypotaurine. 3-Sulfino-L-alanine <=> Hypotaurine + CO2 (R02466, EC 4.1.1.15). Catalysed by glutamate decarboxylase: MAA_01722, MAA_03819, MAA_04623, MAA_09688, MAA_10046.
  Hypotaurine => Taurine. Hypotaurine + NADPH + H+ + Oxygen <=> Taurine + NADP+ + H2O (R12959, EC 1.8.1.-). Catalysed by dimethylaniline monooxygenase (N-oxide forming) / hypotaurine monooxygenase: MAA_04517.
